Nicotinate and nicotinamide metabolism - Dolichospermum sp. UHCC 0315A
KEGG pathway dou00760
Organism: Dolichospermum sp. UHCC 0315A (Prokaryotes > Bacteria > Cyanobacteriota > Dolichospermum)
Derived from the reference map by orthology, which does not show that the pathway is active here.
Class: Metabolism > Metabolism of cofactors and vitamins

NAD biosynthesis, aspartate => quinolinate => NAD (module M00115, complete in this genome):
1) L-Aspartate => Iminoaspartate. L-Aspartate + Oxygen <=> Iminoaspartate + Hydrogen peroxide (R00481, EC 1.4.3.16). Catalysed by L-aspartate oxidase: nadB (BMF77_00940).
2) Iminoaspartate => Quinolinate. Quinolinate + 2 H2O + Orthophosphate <=> Iminoaspartate + Glycerone phosphate (R04292, EC 2.5.1.72). Catalysed by quinolinate synthase: nadA (BMF77_00828).
3) Quinolinate => Nicotinate D-ribonucleotide. Nicotinate D-ribonucleotide + Diphosphate + CO2 <=> Quinolinate + 5-Phospho-alpha-D-ribose 1-diphosphate (R03348, EC 2.4.2.19). Catalysed by nicotinate-nucleotide pyrophosphorylase (carboxylating): nadC (BMF77_02304).
4) Nicotinate D-ribonucleotide <=> Deamino-NAD+. ATP + Nicotinate D-ribonucleotide <=> Diphosphate + Deamino-NAD+ (R03005, EC 2.7.7.18). Catalysed by nicotinate-nucleotide adenylyltransferase: nadD (BMF77_04165).
5) Deamino-NAD+ => NAD+. ATP + Deamino-NAD+ + L-Glutamine + H2O <=> AMP + Diphosphate + NAD+ + L-Glutamate (R00257, EC 6.3.5.1). Catalysed by NAD+ synthase (glutamine-hydrolysing): nadE_1 (BMF77_04167).

Further reactions:
  Succinate semialdehyde => Succinate. Succinate semialdehyde + NAD+ + H2O <=> Succinate + NADH + H+ (R00713, EC 1.2.1.16). Catalysed by succinate-semialdehyde dehydrogenase / glutarate-semialdehyde dehydrogenase: gabD1 (BMF77_00638).
  Succinate semialdehyde => Succinate. Succinate semialdehyde + NADP+ + H2O <=> Succinate + NADPH + H+ (R00714, EC 1.2.1.16, 1.2.1.79). Catalysed by succinate-semialdehyde dehydrogenase / glutarate-semialdehyde dehydrogenase: gabD1.
  Nicotinate D-ribonucleotide => Nicotinate D-ribonucleoside. Nicotinate D-ribonucleotide + H2O <=> Nicotinate D-ribonucleoside + Orthophosphate (R03346, EC 3.1.3.5). Catalysed by 5'/3'-nucleotidase: surE (BMF77_00064).
  Nicotinamide D-ribonucleotide <=> NAD+. ATP + Nicotinamide D-ribonucleotide <=> Diphosphate + NAD+ (R00137, EC 2.7.7.18). Catalysed by nicotinate-nucleotide adenylyltransferase: nadD.
  NAD+ => NADP+. ATP + NAD+ <=> ADP + NADP+ (R00104, EC 2.7.1.23). Catalysed by NAD+ kinase: nadK_1 (BMF77_00452), nadK_2 (BMF77_02509).
  NAD+ <=> NADP+. NADPH + NAD+ + H+ <=> NADP+ + NADH + H+ (R13176, EC 7.1.1.1). Catalysed by proton-translocating NAD(P)+ transhydrogenase subunit alpha: pntAA (BMF77_03338), pntA (BMF77_03339); proton-translocating NAD(P)+ transhydrogenase subunit beta: pntB (BMF77_03340).
  Nicotinamide D-ribonucleotide => Nicotinamide-beta-riboside. Nicotinamide D-ribonucleotide + H2O <=> Nicotinamide-beta-riboside + Orthophosphate (R02323, EC 3.1.3.5). Catalysed by 5'/3'-nucleotidase: surE.

Modules complete in this genome:
  NAD biosynthesis, aspartate => quinolinate => NAD (M00115)
